Exopolysaccharide biosynthesis - Janthinobacterium aestuarii
KEGG pathway jae00543
Organism: Janthinobacterium aestuarii (Prokaryotes > Bacteria > Betaproteobacteria > Janthinobacterium)
Projected from a reference pathway through KEGG orthologs, so not all of it need apply to this organism.
Only part of this genome's gene assignments is listed here.
Class: Metabolism > Glycan biosynthesis and metabolism

[Genes]
- epsC (OPV09_04245): serine O-acetyltransferase [K00640; EC 2.3.1.30]
- cysE (OPV09_11240): serine O-acetyltransferase [K00640; EC 2.3.1.30]
- epsC (OPV09_11715): serine O-acetyltransferase [K00640; EC 2.3.1.30]
